Organism: Pseudomonas laurylsulfativorans. Proteins placed by automatic annotation (unreviewed entries).

Sub-pathway: S-adenosylmethioninamine from S-adenosyl-L-methionine
Step 1 of 1: adenosylmethionine decarboxylase (EC 4.1.1.50). Genes: speD (B0D71_21615, A0A2S3VJF7)
  S-adenosyl-L-methionine + H(+) = S-adenosyl 3-(methylsulfanyl)propylamine + CO2 [RHEA:15981]

Pathway: S-adenosylmethioninamine biosynthesis (amine and polyamine biosynthesis) in Pseudomonas laurylsulfativorans.
